# Cell cycle organisation > mitosis and meiosis > meiotic recombination > meiotic crossover > class I interference-sensitive crossover pathway

Organism: Oryza sativa Kitaake
Source: MapMan bin assignment (PLAZA 5.0)

Cell cycle organisation > mitosis and meiosis > meiotic recombination > meiotic crossover > class I interference-sensitive crossover pathway > DNA helicase (RCK/MER3) (1):
OsKitaake02g248800

Cell cycle organisation > mitosis and meiosis > meiotic recombination > meiotic crossover > class I interference-sensitive crossover pathway > MSH4-MSH5 Holliday junction stabilizing heterodimer (2):
OsKitaake07g143800, OsKitaake05g200800

Cell cycle organisation > mitosis and meiosis > meiotic recombination > meiotic crossover > class I interference-sensitive crossover pathway > transverse filament protein of synaptonemal complex (ZYP1/ZIP1) (1):
OsKitaake04g150400

Cell cycle organisation > mitosis and meiosis > meiotic recombination > meiotic crossover > class I interference-sensitive crossover pathway > SHOC1-PTD heterodimer (2):
- OsKitaake05g282000
- OsKitaake02g265100

Cell cycle organisation > mitosis and meiosis > meiotic recombination > meiotic crossover > class I interference-sensitive crossover pathway > accessory protein (SPO22/ZIP4) (1):
OsKitaake01g430100

Cell cycle organisation > mitosis and meiosis > meiotic recombination > meiotic crossover > class I interference-sensitive crossover pathway > double Holliday junction resolving protein (MLH3) (1):
- OsKitaake09g190800

Cell cycle organisation > mitosis and meiosis > meiotic recombination > meiotic crossover > class I interference-sensitive crossover pathway > pachytene checkpoint protein (PCH2/CRC1) (1):
- OsKitaake04g170100

Cell cycle organisation > mitosis and meiosis > meiotic recombination > meiotic crossover > class I interference-sensitive crossover pathway > accessory protein (HEI10/ZIP3) (1):
OsKitaake02g099700

Cell cycle organisation > mitosis and meiosis > meiotic recombination > meiotic crossover > class I interference-sensitive crossover pathway > accessory protein (BVF1) (1):
- OsKitaake05g088000

Identifier: 13.3.5.5.1
Parent bin: Cell cycle organisation > mitosis and meiosis > meiotic recombination > meiotic crossover
Child terms with annotated genes: Cell cycle organisation > mitosis and meiosis > meiotic recombination > meiotic crossover > class I interference-sensitive crossover pathway > DNA helicase (RCK/MER3) (1); Cell cycle organisation > mitosis and meiosis > meiotic recombination > meiotic crossover > class I interference-sensitive crossover pathway > MSH4-MSH5 Holliday junction stabilizing heterodimer (2); Cell cycle organisation > mitosis and meiosis > meiotic recombination > meiotic crossover > class I interference-sensitive crossover pathway > transverse filament protein of synaptonemal complex (ZYP1/ZIP1) (1); Cell cycle organisation > mitosis and meiosis > meiotic recombination > meiotic crossover > class I interference-sensitive crossover pathway > SHOC1-PTD heterodimer (2); Cell cycle organisation > mitosis and meiosis > meiotic recombination > meiotic crossover > class I interference-sensitive crossover pathway > accessory protein (SPO22/ZIP4) (1); Cell cycle organisation > mitosis and meiosis > meiotic recombination > meiotic crossover > class I interference-sensitive crossover pathway > double Holliday junction resolving protein (MLH3) (1); Cell cycle organisation > mitosis and meiosis > meiotic recombination > meiotic crossover > class I interference-sensitive crossover pathway > pachytene checkpoint protein (PCH2/CRC1) (1); Cell cycle organisation > mitosis and meiosis > meiotic recombination > meiotic crossover > class I interference-sensitive crossover pathway > accessory protein (HEI10/ZIP3) (1); Cell cycle organisation > mitosis and meiosis > meiotic recombination > meiotic crossover > class I interference-sensitive crossover pathway > accessory protein (BVF1) (1)
